thyronamine and iodothyronamine metabolism

Organism: Homo sapiens
Source: HumanCyc (gene list; steps from MetaCyc)
The source copy stores no step order; order and directions below are inferred from shared metabolites.

Reaction steps:
1. 3,3',5,5'-tetraiodothyronamine + a reduced two electron carrier => 3,3',5-triiodothyronamine + an oxidized electron carrier + iodide + H+ (RXN-12043)
2. 3,3',5-triiodothyronamine + a reduced two electron carrier => 3,3'-diiodothyronamine + an oxidized electron carrier + iodide + H+ (RXN-12045)
   enzyme: 3,3',5-triiodothyronamine 5-deiodinase, encoded by DIO3
3. 3,3',5,5'-tetraiodothyronamine + a reduced two electron carrier => 3,3',5'-triiodothyronamine + an oxidized electron carrier + iodide + H+ (RXN-12044)
   enzyme: 3,3',5,5'-tetraiodothyronamine 5-deiodinase, encoded by DIO3
4. 3,3',5'-triiodothyronamine + a reduced two electron carrier => 3,3'-diiodothyronamine + an oxidized electron carrier + iodide + H+ (RXN-12046)
   enzyme: 3,3',5'-triiodothyronamine 5'-deiodinase, encoded by DIO2
5. 3,3'-diiodothyronamine + a reduced two electron carrier => 3-iodothyronamine + an oxidized electron carrier + iodide + H+ (RXN-12047)
   follows step 2
6. 3,3',5-triiodothyronamine + a reduced two electron carrier => 3,5-diiodothyronamine + an oxidized electron carrier + iodide + H+ (RXN-12051)
   follows step 1
7. 3,5-diiodothyronamine + a reduced two electron carrier => 3-iodothyronamine + an oxidized electron carrier + iodide + H+ (RXN-12052)
   enzyme: 3,5-diiodothyronamine 5-deiodinase, encoded by DIO3
8. 3-iodothyronamine + a reduced two electron carrier => thyronamine + an oxidized electron carrier + iodide + H+ (RXN-12049)
   enzyme: 3-iodothyronamine deiodinase, encoded by DIO3
   follows step 5
9. 3,3'-diiodothyronamine + a reduced two electron carrier => 3'-iodothyronamine + an oxidized electron carrier + iodide + H+ (RXN-12048)
   enzyme: 3,3'-diiodothyronamine 3-deiodinase, encoded by DIO3
   follows step 2, 4
10. 3,3',5'-triiodothyronamine + a reduced two electron carrier => 3',5'-diiodothyronamine + an oxidized electron carrier + iodide + H+ (RXN-12053)
   enzyme: 3,3',5'-triiodothyronamine 3-deiodinase, encoded by DIO3
   follows step 3
11. 3',5'-diiodothyronamine + a reduced two electron carrier => 3'-iodothyronamine + an oxidized electron carrier + iodide + H+ (RXN-12054)
   enzyme: 3',5'-diiodothyronamine 5'-deiodinase, encoded by DIO2
12. 3'-iodothyronamine + a reduced two electron carrier => thyronamine + an oxidized electron carrier + iodide + H+ (RXN-12050)
   follows step 9

Genes (3): DIO3, DIO2, DIO1

Identifier: PWY-6688
Pathway class: Hormone, Neurotransmitter, and Signaling Molecule Degradation
Expected taxonomic range: Vertebrata
